Carbohydrate-active enzymes of one genome, by CAZy family (JGI protein ids).
Glycoside Hydrolases (GH) in 186 proteins; GlycosylTransferases (GT) in 83 proteins; Polysaccharide Lyases (PL) in 12 proteins; Carbohydrate Esterases (CE) in 17 proteins; Auxiliary Activitys (AA) in 73 proteins; Carbohydrate-Binding Modules (CBM) in 47 proteins

GH1
  415238
  486874
GH2
  416937
  533128
  419553
GH3
  425528
  482099
  468293
  553079
  459214
  489255
  409514
GH5
  507153
  516641
  447579
  497608
  549582
  555865
  527476
  450491
  551779
  422318
  497618
  515564
  478137
  535793
  478886
GH7
  508012
  420120
  414049
GH9
  30494
GH10
  423972
  493330
  411285
  493333
  510621
GH12
  416350
  416634
  518239
GH13
  421058
  137248
  482042
GH13+CBM20
  487250
GH13+GH133
  478465
GH13+GT5
  533403
GH15
  416765
  537032
GH15+CBM20
  421467
GH16
  490694
  427505
  503144
  536726
  418519
  500654
  477539
  518492
  483976
  535701
  494615
  418728
  409222
  417774
  433847
  498144
  164910
  515682
  480026
  488157
  413766
  14319
GH17
  404708
  513495
GH18
  486606
  497944
  482798
  482977
  414762
  509951
  504524
  543451
  424312
  424323
  500698
GH18+CBM5
  471743
  45191
  504533
  536737
GH18+CBM5+CBM5
  527573
GH20
  261709
  483805
  488220
  487727
  443635
GH23
  483124
GH25
  495024
  422952
GH27
  434990
  502576
GH28
  514756
  324863
  466299
  499816
  501940
  98956
  408408
GH30
  276968
  566197
GH31
  502788
  476235
  494944
  498463
  492302
GH32
  524898
GH35
  487721
GH37
  578227
  493397
GH38
  513848
GH43
  551383
GH43+CBM35
  132811
GH45
  167040
  200478
  483194
GH47
  526448
  496294
  549677
  488937
GH51
  495976
  487423
GH53
  472777
GH55
  480660
  407374
GH63
  136160
GH71
  580063
  427584
  273734
  421443
GH72+CBM43
  409658
GH74+CBM1
  479908
GH78
  482298
  238076
GH79
  533118
  433890
  524415
  417805
  477356
  481406
GH85
  417625
GH88
  142900
GH89
  526718
GH92
  478632
  408789
  489260
  482938
GH95
  428974
GH115
  483452
  483368
GH125
  406251
GH128
  495741
  540025
  403840
GH131
  243651
GH131+CBM1
  54058
GH135
  533090
GH152
  486334
  478680
  445495
  404000
  415795
GH154
  513649
GH195
  418734
GHnc
  480462
  476385
  416543
  496664
  166093
  404919
GT1
  558148
  539710
  512185
  435240
  536507
  536502
  486404
  514724
  536505
  412202
  428230
  64880
  259276
  499815
GT2
  536401
  504183
  488263
  500722
  483348
  537125
  506826
  413503
  492282
  428348
  485345
  502302
  406553
GT3
  509529
GT4
  498651
  504005
  527042
  486772
  536894
  407326
GT8
  576215
  516295
  476483
  281295
  489807
  518664
  491152
GT15
  516997
  154117
  475370
GT17
  471611
GT20
  467907
  499852
  451097
GT21
  413629
GT22
  415526
  492037
  511191
  414591
GT24
  497454
GT31
  249332
GT32
  504918
GT33
  75000
GT35
  482346
GT39
  497885
  504279
  489629
  491217
GT41
  410149
GT48
  478699
  475685
GT49
  490757
GT50
  414528
GT57
  473069
  481518
GT58
  475248
GT59
  409947
GT66
  478212
GT69
  485951
  446385
GT76
  467371
GT90
  485993
GTnc
  503131
  490493
  250471
  168532
  578700
  480641
PL4
  410048
PL8
  246267
  456587
PL14
  502994
  424462
  494807
  527118
PL35
  535782
  483735
PL38
  536362
  479768
PL42
  506060
CE4
  409519
  520460
  473280
CE8
  487901
CE9
  530587
CE15
  513672
CE16
  414117
  580817
CEnc
  453552
  488049
  503206
  477406
AA1
  514339
  514918
  415080
  484086
  508173
  417045
AA2
  534360
  535131
  535573
  580371
  532027
  535570
  535572
  482957
  297303
  514038
AA3
  107004
  483091
  487820
  472762
  477325
  517710
  501445
  418169
  503765
  472735
  493241
  518280
  493277
  501994
  502713
  514198
  495836
  531488
  466653
  440723
  472747
  487803
  498276
  531913
  484859
  444281
  472773
  483564
  489422
  416418
AA5
  536270
  502095
  291185
  485032
  503153
  485493
AA6
  487084
AA8+AA3
  545310
AA8+CBM1
  484998
AA9
  292639
  534423
  517171
  455784
  410126
  480806
  519416
  517479
  525749
  546145
AA9+CBM1
  53081
  414831
  322798
AA14
  418888
  490930
  112698
  490924
CBM1
  311922
  292422
CBM1+CE1
  576961
  517345
  513969
CBM1+CE15
  506562
CBM1+CE16
  553943
CBM1+GH10
  578600
  508991
CBM1+GH3
  409770
CBM1+GH5
  427818
  440148
  221308
CBM1+GH6
  577556
CBM12
  501269
CBM13
  383110
  445911
  157075
CBM13+CBM13
  500232
CBM18+GH16
  212196
CBM21
  387468
  533915
CBM48
  392074
CBM48+GH13
  519019
CBM50
  420548
  217461
CBM50+CBM50
  479180
  539977
  499059
  499032
CBMnc
  275137
  466703

This is Pycnoporus puniceus CIRM-BRFM 1868 v1.0 (Pycpun1).